A KEGG organism pathway
Organism: Bacillus pumilus SAFR-032 (Prokaryotes > Bacteria > Bacilli > Bacillus)
Projected from a reference pathway through KEGG orthologs, so not all of it need apply to this organism.

Reaction sequence 1 (genes listed for only part of it):
Step 1: Palmitoyl-CoA => trans-Hexadec-2-enoyl-CoA. Reaction R01279. No gene is listed for this step.
Step 2: trans-Hexadec-2-enoyl-CoA <=> (S)-3-Hydroxyhexadecanoyl-CoA. (S)-3-Hydroxyhexadecanoyl-CoA <=> trans-Hexadec-2-enoyl-CoA + H2O (R04738, EC 4.2.1.17). Catalysed by enoyl-CoA hydratase: BPUM_2511.
Step 3: (S)-3-Hydroxyhexadecanoyl-CoA <=> 3-Oxopalmitoyl-CoA. (S)-3-Hydroxyhexadecanoyl-CoA + NAD+ <=> 3-Oxopalmitoyl-CoA + NADH + H+ (R04737, EC 1.1.1.35). Catalysed by 3-hydroxyacyl-CoA dehydrogenase: BPUM_2942.
Step 4: 3-Oxopalmitoyl-CoA <=> Tetradecanoyl-CoA + Acetyl-CoA. Tetradecanoyl-CoA + Acetyl-CoA <=> CoA + 3-Oxopalmitoyl-CoA (R03991, EC 2.3.1.16). Catalysed by acetyl-CoA acyltransferase: BPUM_2941.
Step 5: Tetradecanoyl-CoA => trans-Tetradec-2-enoyl-CoA. Reaction R03990. No gene is listed for this step.
Step 6: trans-Tetradec-2-enoyl-CoA <=> (S)-3-Hydroxytetradecanoyl-CoA. (S)-3-Hydroxytetradecanoyl-CoA <=> trans-Tetradec-2-enoyl-CoA + H2O (R04740, EC 4.2.1.17). Catalysed by enoyl-CoA hydratase: BPUM_2511.
Step 7: (S)-3-Hydroxytetradecanoyl-CoA <=> 3-Oxotetradecanoyl-CoA. (S)-3-Hydroxytetradecanoyl-CoA + NAD+ <=> 3-Oxotetradecanoyl-CoA + NADH (R04739, EC 1.1.1.35). Catalysed by 3-hydroxyacyl-CoA dehydrogenase: BPUM_2942.
Step 8: 3-Oxotetradecanoyl-CoA <=> Lauroyl-CoA + Acetyl-CoA. Lauroyl-CoA + Acetyl-CoA <=> CoA + 3-Oxotetradecanoyl-CoA (R03858, EC 2.3.1.16). Catalysed by acetyl-CoA acyltransferase: BPUM_2941.
Step 9: Lauroyl-CoA => 2-trans-Dodecenoyl-CoA. Reaction R03857. No gene is listed for this step.
Step 10: 2-trans-Dodecenoyl-CoA <=> (S)-3-Hydroxydodecanoyl-CoA. (S)-3-Hydroxydodecanoyl-CoA <=> 2-trans-Dodecenoyl-CoA + H2O (R04170, EC 4.2.1.17). Catalysed by enoyl-CoA hydratase: BPUM_2511.
Step 11: (S)-3-Hydroxydodecanoyl-CoA <=> 3-Oxododecanoyl-CoA. (S)-3-Hydroxydodecanoyl-CoA + NAD+ <=> 3-Oxododecanoyl-CoA + NADH + H+ (R04741, EC 1.1.1.35). Catalysed by 3-hydroxyacyl-CoA dehydrogenase: BPUM_2942.
Step 12: 3-Oxododecanoyl-CoA <=> Decanoyl-CoA + Acetyl-CoA. Decanoyl-CoA + Acetyl-CoA <=> CoA + 3-Oxododecanoyl-CoA (R04742, EC 2.3.1.16). Catalysed by acetyl-CoA acyltransferase: BPUM_2941.
Step 13: Decanoyl-CoA => trans-Dec-2-enoyl-CoA. Reaction R04754. No gene is listed for this step.
Step 14: trans-Dec-2-enoyl-CoA <=> (S)-Hydroxydecanoyl-CoA. (S)-Hydroxydecanoyl-CoA <=> trans-Dec-2-enoyl-CoA + H2O (R04744, EC 4.2.1.17). Catalysed by enoyl-CoA hydratase: BPUM_2511.
Step 15: (S)-Hydroxydecanoyl-CoA <=> 3-Oxodecanoyl-CoA. (S)-Hydroxydecanoyl-CoA + NAD+ <=> 3-Oxodecanoyl-CoA + NADH + H+ (R04743, EC 1.1.1.35). Catalysed by 3-hydroxyacyl-CoA dehydrogenase: BPUM_2942.
Step 16: 3-Oxodecanoyl-CoA <=> Octanoyl-CoA + Acetyl-CoA. Octanoyl-CoA + Acetyl-CoA <=> CoA + 3-Oxodecanoyl-CoA (R03778, EC 2.3.1.16). Catalysed by acetyl-CoA acyltransferase: BPUM_2941.
Step 17: Octanoyl-CoA => trans-Oct-2-enoyl-CoA. Reaction R03777. No gene is listed for this step.
Step 18: trans-Oct-2-enoyl-CoA <=> (S)-3-Hydroxyoctanoyl-CoA. (S)-3-Hydroxyoctanoyl-CoA <=> trans-Oct-2-enoyl-CoA + H2O (R04746, EC 4.2.1.17). Catalysed by enoyl-CoA hydratase: BPUM_2511.
Step 19: (S)-3-Hydroxyoctanoyl-CoA <=> 3-Oxooctanoyl-CoA. (S)-3-Hydroxyoctanoyl-CoA + NAD+ <=> 3-Oxooctanoyl-CoA + NADH + H+ (R04745, EC 1.1.1.35). Catalysed by 3-hydroxyacyl-CoA dehydrogenase: BPUM_2942.
Step 20: 3-Oxooctanoyl-CoA <=> Hexanoyl-CoA + Acetyl-CoA. Hexanoyl-CoA + Acetyl-CoA <=> CoA + 3-Oxooctanoyl-CoA (R04747, EC 2.3.1.16). Catalysed by acetyl-CoA acyltransferase: BPUM_2941.
Step 21: Hexanoyl-CoA => trans-Hex-2-enoyl-CoA. Hexanoyl-CoA + FAD <=> trans-Hex-2-enoyl-CoA + FADH2 (R04751, EC 1.3.8.1). Catalysed by butyryl-CoA dehydrogenase: BPUM_3370.
Step 22: trans-Hex-2-enoyl-CoA <=> (S)-Hydroxyhexanoyl-CoA. Reaction R04749. No gene is listed for this step.
Step 23: (S)-Hydroxyhexanoyl-CoA <=> 3-Oxohexanoyl-CoA. (S)-Hydroxyhexanoyl-CoA + NAD+ <=> 3-Oxohexanoyl-CoA + NADH + H+ (R04748, EC 1.1.1.35). Catalysed by 3-hydroxyacyl-CoA dehydrogenase: BPUM_2942.
Step 24: 3-Oxohexanoyl-CoA <=> Butanoyl-CoA + Acetyl-CoA. Acetyl-CoA + Butanoyl-CoA <=> CoA + 3-Oxohexanoyl-CoA (R01177, EC 2.3.1.16, 2.3.1.9). Catalysed by acetyl-CoA C-acetyltransferase: BPUM_2374, BPUM_3373; acetyl-CoA acyltransferase: BPUM_2941.
Step 25: Butanoyl-CoA => Crotonoyl-CoA. Butanoyl-CoA + FAD <=> FADH2 + Crotonoyl-CoA (R01175, EC 1.3.8.1). Catalysed by butyryl-CoA dehydrogenase: BPUM_3370.
Step 26: Crotonoyl-CoA <=> (S)-3-Hydroxybutanoyl-CoA. (S)-3-Hydroxybutanoyl-CoA <=> Crotonoyl-CoA + H2O (R03026, EC 4.2.1.17). Catalysed by enoyl-CoA hydratase: BPUM_2511.
Step 27: (S)-3-Hydroxybutanoyl-CoA <=> Acetoacetyl-CoA. (S)-3-Hydroxybutanoyl-CoA + NAD+ <=> Acetoacetyl-CoA + NADH + H+ (R01975, EC 1.1.1.35). Catalysed by 3-hydroxyacyl-CoA dehydrogenase: BPUM_2942.
Step 28: Acetoacetyl-CoA <=> Acetyl-CoA. 2 Acetyl-CoA <=> CoA + Acetoacetyl-CoA (R00238, EC 2.3.1.16, 2.3.1.9). Catalysed by acetyl-CoA C-acetyltransferase: BPUM_2374, BPUM_3373; acetyl-CoA acyltransferase: BPUM_2941.

Further reactions:
Hexadecanoic acid <=> Palmitoyl-CoA. ATP + Hexadecanoic acid + CoA <=> AMP + Palmitoyl-CoA + Diphosphate (R01280, EC 6.2.1.3). Catalysed by long-chain-fatty-acid---CoA ligase: BPUM_0969, BPUM_2513.
Primary alcohol <=> Aldehyde. Primary alcohol + NAD+ <=> Aldehyde + NADH + H+ (R00623, EC 1.1.1.1). Catalysed by S-(hydroxymethyl)glutathione dehydrogenase / alcohol dehydrogenase: BPUM_0237.
Aldehyde <=> Fatty acid. Aldehyde + NAD+ + H2O <=> Fatty acid + NADH + H+ (R00631, EC 1.2.1.3). Catalysed by aldehyde dehydrogenase (NAD+): BPUM_1776, BPUM_1857.
Fatty acid => alpha-Hydroxy fatty acid. [Reduced NADPH---hemoprotein reductase] + Fatty acid + Oxygen <=> alpha-Hydroxy fatty acid + [Oxidized NADPH---hemoprotein reductase] + H2O (R04121, EC 1.14.14.1). Catalysed by cytochrome P450 / NADPH-cytochrome P450 reductase: BPUM_1680.

The pathway described above: Fatty acid degradation - Bacillus pumilus SAFR-032
KEGG pathway bpu00071
Class: Metabolism > Lipid metabolism

Modules complete in this genome:
beta-Oxidation, acyl-CoA synthesis (M00086)
